A KEGG organism pathway
Organism: Molothrus aeneus (bronzed cowbird) (Eukaryotes > Animals > Birds > Passeriformes)
The steps and any description are KEGG's general ones. This genome's genes are matched to them by orthology.
Only part of this genome's gene assignments is listed here.

Interactions and regulation (reference wiring, genes placed by orthology):
* Calcium cation binds GUCA1A/GUCA1B/GUCA1C.
* Calcium cation binds CALM2 group (CALM2, CALM1, CALML4, 136557332 [CALM]).
* CALM2 group inhibits CNGA1.
* 3',5'-Cyclic GMP binds CNGA1.
* GRK7 inhibits RHO/136566254 [RHO] by phosphorylation.
* RHO/136566254 [RHO] activates GNB1.
* GNB1 activates PDE6B/PDE6G.
* SAG inhibits RHO/136566254 [RHO].
* Magnesium cation binds GUCA1A/GUCA1B/GUCA1C.
* RHO/136566254 [RHO] binds 11-cis-Retinal.
* Retinal binds RHO/136566254 [RHO].
* 3',5'-Cyclic GMP dissociates from CNGA1.

Genes:
* GRK7 (136560480): rhodopsin kinase [K00909; EC 2.7.11.14]
* CALM2 (136554510): calmodulin [K02183]
* 136557332: calmodulin [K02183]
* CALM1 (136558094): calmodulin [K02183]
* CALML4 (136562359): calmodulin [K02183]
* RHO (136561565): rhodopsin [K04250]
* 136566254: rhodopsin [K04250]
* GNB1 (136565559): guanine nucleotide-binding protein G(I)/G(S)/G(T) subunit beta-1 [K04536]
* CNGA1 (136556056): cyclic nucleotide gated channel alpha 1 [K04948]
* GUCA1A (136566258): guanylate cyclase activator 1 [K08328]
* GUCA1B (136566259): guanylate cyclase activator 1 [K08328]
* GUCA1C (136568703): guanylate cyclase activator 1 [K08328]
* SLC24A1 (136562226): solute carrier family 24 (sodium/potassium/calcium exchanger), member 1 [K13749]
* PDE6B (136569094): rod cGMP-specific 3',5'-cyclic phosphodiesterase subunit beta [K13756; EC 3.1.4.35]
* PDE6G (136566739): retinal rod rhodopsin-sensitive cGMP 3',5'-cyclic phosphodiesterase subunit gamma [K13759]
* SAG (136560815): S-arrestin [K19627]

Name of this pathway: Phototransduction - Molothrus aeneus (bronzed cowbird)
KEGG pathway maen04744
Class: Organismal Systems > Sensory system
